Glycerophospholipid metabolism - Enterococcus saccharolyticus
KEGG pathway esy00564
Organism: Enterococcus saccharolyticus (Prokaryotes > Bacteria > Bacilli > Enterococcus)
Derived from the reference map by orthology, which does not show that the pathway is active here.
Only part of this genome's gene assignments is listed here.
Class: Metabolism > Lipid metabolism

Reactions:
  sn-Glycerol 3-phosphate <=> Glycerone phosphate. sn-Glycerol 3-phosphate + Oxygen <=> Glycerone phosphate + Hydrogen peroxide (R00846, EC 1.1.3.21). Catalysed by alpha-glycerophosphate oxidase: glpO (ACMHDP_04150).
  sn-Glycerol 3-phosphate => CDP-glycerol. CTP + sn-Glycerol 3-phosphate <=> Diphosphate + CDP-glycerol (R00856, EC 2.7.7.39). Catalysed by glycerol-3-phosphate cytidylyltransferase: tagD (ACMHDP_04030).
  CDP-diacylglycerol => Phosphatidylglycerophosphate. CDP-diacylglycerol + sn-Glycerol 3-phosphate <=> CMP + Phosphatidylglycerophosphate (R01801, EC 2.7.8.5). Catalysed by CDP-diacylglycerol---glycerol-3-phosphate 3-phosphatidyltransferase: pgsA (ACMHDP_09255).
  Phosphatidylglycerol => Cardiolipin. 2 Phosphatidylglycerol <=> Cardiolipin + Glycerol (R07390, EC 2.7.8.-). Catalysed by cardiolipin synthase A/B: cls (ACMHDP_01195), cls (ACMHDP_02570).
